Pathway: Fructose and mannose metabolism - Chelonus insularis
KEGG pathway cins00051
Organism: Chelonus insularis (Eukaryotes > Animals > Insects > Hymenoptera)
The steps and any description are KEGG's general ones. This genome's genes are matched to them by orthology.
Class: Metabolism > Carbohydrate metabolism

GDP-Man biosynthesis, Man => GDP-Man (module M01015, complete in this genome)
(1) D-Mannose => D-Mannose 6-phosphate. ATP + D-Mannose <=> ADP + D-Mannose 6-phosphate (R01326, EC 2.7.1.1). Catalysed by hexokinase: 118066421, Hex-A (118074897).
(2) D-Mannose 6-phosphate <=> D-Mannose 1-phosphate (R01818, EC 5.4.2.8). Catalysed by phosphomannomutase: Pmm2 (118064742).
(3) D-Mannose 1-phosphate => GDP-mannose. GTP + D-Mannose 1-phosphate <=> Diphosphate + GDP-mannose (R00885, EC 2.7.7.13). Catalysed by mannose-1-phosphate guanylyltransferase: Gmppb (118069967), Gmppa (118071466).

GDP-L-Fuc biosynthesis, GDP-Man => GDP-L-Fuc (module M01016, complete in this genome)
(1) GDP-mannose => GDP-4-dehydro-6-deoxy-D-mannose. GDP-mannose <=> GDP-4-dehydro-6-deoxy-D-mannose + H2O (R00888, EC 4.2.1.47). Catalysed by GDPmannose 4,6-dehydratase: Gmd (118068374).
(2) GDP-4-dehydro-6-deoxy-D-mannose => GDP-L-fucose. GDP-L-fucose + NADP+ <=> GDP-4-dehydro-6-deoxy-D-mannose + NADPH + H+ (R05692, EC 1.1.1.271). Catalysed by GDP-L-fucose synthase: Gmer (118069001).

Further reactions
* D-Fructose 6-phosphate <=> D-Mannose 6-phosphate. D-Mannose 6-phosphate <=> D-Fructose 6-phosphate (R00772, EC 5.3.1.8). Catalysed by mannose-6-phosphate isomerase: Mpi (118064537).
* D-Fructose => D-Fructose 6-phosphate. ATP + D-Fructose <=> ADP + D-Fructose 6-phosphate (R00760, EC 2.7.1.1). Catalysed by hexokinase: 118066421, Hex-A.
* D-Fructose 6-phosphate => D-Fructose 1,6-bisphosphate. ATP + D-Fructose 6-phosphate <=> ADP + D-Fructose 1,6-bisphosphate (R00756, EC 2.7.1.11). Catalysed by 6-phosphofructokinase 1: Pfk (118066495).
* D-Fructose 1,6-bisphosphate => D-Fructose 6-phosphate. D-Fructose 1,6-bisphosphate + H2O <=> D-Fructose 6-phosphate + Orthophosphate (R00762, EC 3.1.3.11). Catalysed by fructose-1,6-bisphosphatase I: fbp (118065265).
* D-Fructose 1,6-bisphosphate <=> D-Glyceraldehyde 3-phosphate. D-Fructose 1,6-bisphosphate <=> Glycerone phosphate + D-Glyceraldehyde 3-phosphate (R01068, EC 4.1.2.13). Catalysed by fructose-bisphosphate aldolase, class I: Ald1 (118072692).
* D-Glyceraldehyde 3-phosphate <=> Glycerone phosphate (R01015, EC 5.3.1.1). Catalysed by triosephosphate isomerase (TIM): Tpi (118075024).
* beta-D-Fructose 2,6-bisphosphate => D-Fructose 6-phosphate. beta-D-Fructose 2,6-bisphosphate + H2O <=> D-Fructose 6-phosphate + Orthophosphate (R00763, EC 3.1.3.46). Catalysed by 6-phosphofructo-2-kinase / fructose-2,6-biphosphatase 2: Pfrx (118065035), 118071788.
* D-Fructose 1-phosphate <=> Glycerone phosphate + D-Glyceraldehyde (R02568, EC 4.1.2.13). Catalysed by fructose-bisphosphate aldolase, class I: Ald1.
* D-Sorbitol <=> D-Fructose. D-Sorbitol + NAD+ <=> D-Fructose + NADH + H+ (R00875, EC 1.1.1.14). Catalysed by L-iditol 2-dehydrogenase: 118069313.
* D-Sorbitol <=> alpha-D-Glucose. D-Sorbitol + NADP+ <=> alpha-D-Glucose + NADPH + H+ (R01787, EC 1.1.1.21). Catalysed by aldehyde reductase: 118067566, 118067567.
* L-Fuconate => 2-Dehydro-3-deoxy-L-fuconate. L-Fuconate <=> 2-Dehydro-3-deoxy-L-fuconate + H2O (R03688, EC 4.2.1.68). Catalysed by L-fuconate dehydratase: 118066610.

Modules complete in this genome
* GDP-L-Fuc biosynthesis, GDP-Man => GDP-L-Fuc (M01016)
* GDP-Man biosynthesis, Man => GDP-Man (M01015)
* GDP-Man biosynthesis, Fru-6P => GDP-Man (M01000)
